Organism: Rhodoferax aquaticus. Proteins placed by automatic annotation (unreviewed entries).

Sub-pathway: betaine aldehyde from choline (cytochrome c reductase route)
Step 1 of 1: choline dehydrogenase (EC 1.1.99.1). Genes: betA (EXZ61_17815, A0A515ET80)
  choline + A = betaine aldehyde + AH2 [RHEA:17433]

Pathway: betaine biosynthesis via choline pathway (amine and polyamine biosynthesis) in Rhodoferax aquaticus.
